One subsystem of EMBL GEMs Bacillus azotoformans LMG 9581, a genome-scale metabolic model of Bacillus azotoformans LMG 9581: 8 reactions and 5 genes.
The model file names no subsystems; reactions are grouped by the subsystem or pathway that their identifiers have in BiGG, VMH, KEGG or MetaCyc, so a group may be only a fragment of its pathway.

1. Allantoinase, EC 3.5.2.5
   Allantoin + H2O => Allantoate + H+  (cytosol)

2. Nitrous oxide reductase (nadh), EC 1.7.99.6
   H+ + Nitrous oxide + Nicotinamide adenine dinucleotide - reduced => H2O + Nicotinamide adenine dinucleotide + Nitrogen  (cytosol)
   Genes: WP_004431879.1

3. Nitrate reductase (Ubiquinol-8)
   Ubiquinol-8 [cytosol] + Nitrate [periplasm] => Ubiquinone-8 [cytosol] + H2O [periplasm] + Nitrite [periplasm]

4. Nitrite Reductase (Ubiquinole-8, periplasm)
   3 Ubiquinol-8 [cytosol] + 2 H+ [periplasm] + Nitrite [periplasm] => 3 Ubiquinone-8 [cytosol] + 2 H2O [periplasm] + Ammonium [periplasm]

5. Nitrite Reductase (Menaquinole-8, periplasm)
   3 Menaquinol 8 [cytosol] + 2 H+ [periplasm] + Nitrite [periplasm] => 3 Menaquinone 8 [cytosol] + 2 H2O [periplasm] + Ammonium [periplasm]
   Genes: P9E47_RS08035 [WP_003329814_1] and WP_003329815.1

6. Nitrite reductase (cytochrome) periplasmic
   8 H+ + Nitrite + 6 Periplasmic cytochromes c type - reduced => 2 H2O + Ammonium + 6 Periplasmic cytochromes c type oxidized  (periplasm)
   Genes: WP_003329815.1

7. Nitric Oxide reductase (cytochrome b) periplasmic
   Menaquinol 8 [cytosol] + 2 Nitric oxide [periplasm] => Menaquinone 8 [cytosol] + H2O [periplasm] + Nitrous oxide [periplasm]
   Genes: WP_003331062.1

8. Ureidoglycolate hydrolase, EC 3.5.3.19
   2 H+ + H2O + (-)-Ureidoglycolate => CO2 + Glyoxylate + 2 Ammonium  (cytosol)
   Genes: P9E47_RS11825 [WP_003330037_1]

Subsystem: Nitrogen metabolism